Pathway: Pyruvate metabolism - Halobacteriovorax sp. BALOs_7
KEGG pathway hax00620
Organism: Halobacteriovorax sp. BALOs_7 (Prokaryotes > Bacteria > Bdellovibrionota > Halobacteriovorax)
Genes are placed on KEGG's reference pathway by orthology. The organism may not use every step.
Class: Metabolism > Carbohydrate metabolism

CAM (Crassulacean acid metabolism), light (module M00169, complete in this genome)
(1) (S)-Malate <=> Pyruvate + CO2. (S)-Malate + NADP+ <=> Pyruvate + CO2 + NADPH + H+ (R00216, EC 1.1.1.40). Catalysed by malate dehydrogenase (oxaloacetate-decarboxylating)(NADP+): BALOs_0378.
(2) Pyruvate <=> Phosphoenolpyruvate. ATP + Pyruvate + Orthophosphate <=> AMP + Phosphoenolpyruvate + Diphosphate (R00206, EC 2.7.9.1). Catalysed by pyruvate, orthophosphate dikinase: ppdK (BALOs_2589).

Further reactions
  [Dihydrolipoyllysine-residue acetyltransferase] S-acetyldihydrolipoyllysine <=> Acetyl-CoA + Enzyme N6-(dihydrolipoyl)lysine. Acetyl-CoA + Enzyme N6-(dihydrolipoyl)lysine <=> CoA + [Dihydrolipoyllysine-residue acetyltransferase] S-acetyldihydrolipoyllysine (R02569, EC 2.3.1.12). Catalysed by pyruvate dehydrogenase E2 component (dihydrolipoyllysine-residue acetyltransferase): BALOs_2515.
  Enzyme N6-(dihydrolipoyl)lysine <=> Enzyme N6-(lipoyl)lysine. Enzyme N6-(dihydrolipoyl)lysine + NAD+ <=> Enzyme N6-(lipoyl)lysine + NADH + H+ (R07618, EC 1.8.1.4). Catalysed by dihydrolipoyl dehydrogenase: BALOs_2516, BALOs_1912.
  Oxaloacetate <=> (S)-Malate. (S)-Malate + NAD+ <=> Oxaloacetate + NADH + H+ (R00342, EC 1.1.1.37). Catalysed by malate dehydrogenase: mdh (BALOs_1456).
  Phosphoenolpyruvate => Pyruvate. ATP + Pyruvate <=> ADP + Phosphoenolpyruvate (R00200, EC 2.7.1.40). Catalysed by pyruvate kinase: BALOs_1117.
  Acetyl phosphate => Acetate. Acetyl phosphate + H2O <=> Acetate + Orthophosphate (R00317, EC 3.6.1.7). Catalysed by acylphosphatase: acyP (BALOs_1545).
  Acetate <=> Acetyl adenylate. ATP + Acetate <=> Diphosphate + Acetyl adenylate (R00316, EC 6.2.1.1). Catalysed by acetyl-CoA synthetase: BALOs_1006.
  Acetyl adenylate <=> Acetyl-CoA. Acetyl adenylate + CoA <=> AMP + Acetyl-CoA (R00236, EC 6.2.1.1). Catalysed by acetyl-CoA synthetase: BALOs_1006.
  Acetyl-CoA => Acetoacetyl-CoA. 2 Acetyl-CoA <=> CoA + Acetoacetyl-CoA (R00238, EC 2.3.1.9). Catalysed by acetyl-CoA C-acetyltransferase: BALOs_1618, BALOs_1836, BALOs_2564.
  Acetyl-CoA => Malonyl-CoA. ATP + Acetyl-CoA + HCO3- <=> ADP + Orthophosphate + Malonyl-CoA (R00742, EC 6.4.1.2). Catalysed by acetyl-CoA carboxylase, biotin carboxylase subunit: accC (BALOs_2877).
  (R)-Lactate <=> Pyruvate. (R)-Lactate + NAD+ <=> Pyruvate + NADH + H+ (R00704, EC 1.1.1.28). Catalysed by D-lactate dehydrogenase: ldhA (BALOs_0615).
  Oxaloacetate <=> Phosphoenolpyruvate. ATP + Oxaloacetate <=> ADP + Phosphoenolpyruvate + CO2 (R00341, EC 4.1.1.49). Catalysed by phosphoenolpyruvate carboxykinase (ATP): BALOs_2640.
  Phosphoenolpyruvate => Pyruvate. Nucleoside triphosphate + Pyruvate <=> NDP + Phosphoenolpyruvate (R02320, EC 2.7.1.40). Catalysed by pyruvate kinase: BALOs_1117.
  (S)-Malate <=> Fumarate. (S)-Malate <=> Fumarate + H2O (R01082, EC 4.2.1.2). Catalysed by fumarate hydratase, class I: BALOs_1940; fumarate hydratase subunit beta: BALOs_1939; fumarate hydratase, class II: BALOs_0608.
  Ethanol <=> Acetaldehyde. Ethanol + NADP+ <=> Acetaldehyde + NADPH + H+ (R00746, EC 1.1.1.2). Catalysed by alcohol dehydrogenase (NADP+): yahK (BALOs_2201).
  Acetaldehyde <=> Acetate. Acetaldehyde + NAD+ + H2O <=> Acetate + NADH + H+ (R00710, EC 1.2.1.3). Catalysed by aldehyde dehydrogenase (NAD+): BALOs_0202, BALOs_1964.
  Ethanol <=> Acetaldehyde. Ethanol + NAD+ <=> Acetaldehyde + NADH + H+ (R00754, EC 1.1.1.1). Catalysed by S-(hydroxymethyl)glutathione dehydrogenase / alcohol dehydrogenase: frmA (BALOs_0356).
  (R)-S-Lactoylglutathione => (R)-Lactate. (R)-S-Lactoylglutathione + H2O <=> Glutathione + (R)-Lactate (R01736, EC 3.1.2.6). Catalysed by hydroxyacylglutathione hydrolase: BALOs_2305.
  (R)-S-Lactoylglutathione <=> Methylglyoxal. (R)-S-Lactoylglutathione <=> Glutathione + Methylglyoxal (R02530, EC 4.4.1.5). Catalysed by lactoylglutathione lyase: BALOs_1134.

Modules complete in this genome
  CAM (Crassulacean acid metabolism), light (M00169)
